L-isoleucine biosynthesis in Aliirhizobium smilacinae

Class: Amino-acid biosynthesis. Proteins placed by automatic annotation (unreviewed entries).

Sub-pathway: 2-oxobutanoate from L-threonine
Step 1 of 1: threonine ammonia-lyase (EC 4.3.1.19). Genes: ilvA (FHP24_01850, A0A5C4XR72)
  L-threonine = 2-oxobutanoate + NH4(+) [RHEA:22108]

Sub-pathway: 2-oxobutanoate from pyruvate
Step 1 of 3: (R)-citramalate synthase (EC 2.3.3.21). Genes: FHP24_04530 (A0A5C4XTI0)
  pyruvate + acetyl-CoA + H2O = (3R)-citramalate + CoA + H(+) [RHEA:19045]

Sub-pathway: L-isoleucine from 2-oxobutanoate
Step 1 of 4: acetolactate synthase (EC 2.2.1.6). Genes: ilvN (FHP24_19200, A0A5C4XFC3), FHP24_19205 (A0A5C4XFF4)
  2 pyruvate + H(+) = (2S)-2-acetolactate + CO2 [RHEA:25249]
Step 2 of 4: ketol-acid reductoisomerase (NADP(+)) (EC 1.1.1.86); ketol-acid reductoisomerase [NAD(P)(+)] (EC 1.1.1.383). Genes: ilvC (FHP24_00300, A0A5C4XN76)
  (2R)-2,3-dihydroxy-3-methylbutanoate + NADP(+) = (2S)-2-acetolactate + NADPH + H(+) [RHEA:22068]
  (2R,3R)-2,3-dihydroxy-3-methylpentanoate + NADP(+) = (S)-2-ethyl-2-hydroxy-3-oxobutanoate + NADPH + H(+) [RHEA:13493]
Step 3 of 4: dihydroxy-acid dehydratase (EC 4.2.1.9). Genes: ilvD (FHP24_02010, A0A5C4XPC7)
  (2R,3R)-2,3-dihydroxy-3-methylpentanoate = (S)-3-methyl-2-oxopentanoate + H2O [RHEA:27694]
  (2R)-2,3-dihydroxy-3-methylbutanoate = 3-methyl-2-oxobutanoate + H2O [RHEA:24809]
